Minicystis-rosea (paromita98/RECONSTRUCTION-OF-GENOME-SCALE-METABOLIC-MODEL): UDP-N-acetylmuramoyl-pentapeptide biosynthesis I (meso-diaminopimelate containing)
Organism: Minicystis rosea
10 reactions and 9 genes.

1. glutamate racemase, EC 5.1.1.3
   L-Glutamate ⇌ D-Glutamate  (cytosol)
   Genes: NZ_CP016211_1_7675709_7674918
   KEGG R00260; MetaNetX MNXR100288

2. UDP-N-acetylmuramoyl-L-alanine:D-glutamate ligase(ADP-forming), EC 6.3.2.9
   ATP + D-Glutamate + UDP-N-acetylmuramoyl-L-alanine → H+ + ADP + Phosphate + UDP-N-acetylmuramoyl-L-alanyl-D-glutamate  (cytosol)
   Genes: NZ_CP016211_1_390735_389416
   KEGG R02783; MetaNetX MNXR105038

3. UDP-N-acetylmuramoyl-L-alanyl-D-glutamate:(L)-meso-2,6-diaminoheptanedioate gamma-ligase (ADP-forming), EC 6.3.2.13
   ATP + meso-2,6-Diaminopimelate + UDP-N-acetylmuramoyl-L-alanyl-D-glutamate → H+ + ADP + Phosphate + UDP-N-acetylmuramoyl-L-alanyl-D-gamma-glutamyl-meso-2-6-diaminopimelate  (cytosol)
   Genes: NZ_CP016211_1_394792_393353 or NZ_CP016211_1_5548191_5547028
   KEGG R02788; MetaNetX MNXR107722

4. UDP-N-acetylmuramoyl-L-alanyl-D-glutamyl-meso-2,6-diaminoheptanedioate:D-alanyl-D-alanine ligase(ADP-forming), EC 6.3.2.10
   ATP + Ala-Ala + UDP-N-acetylmuramoyl-L-alanyl-D-gamma-glutamyl-meso-2-6-diaminopimelate → H+ + ADP + Phosphate + UDP-N-acetylmuramoyl-L-alanyl-D-glutamyl-6-carboxy-L-lysyl-D-alanyl- D-alanine  (cytosol)
   KEGG R04617; MetaNetX MNXR109004

5. Phosphoenolpyruvate:UDP-N-acetyl-D-glucosamine 1-carboxyvinyl-transferase, EC 2.5.1.7
   Phosphoenolpyruvate + UDP-N-acetylglucosamine → Phosphate + UDP-N-acetylglucosamine enolpyruvate  (cytosol)
   Genes: NZ_CP016211_1_9747947_9749215
   KEGG R00660; MetaNetX MNXR105032

6. UDP-N-acetylmuramate:NADP+ oxidoreductase, EC 1.3.1.98, 1.1.1.158
   H+ + NADH + UDP-N-acetylglucosamine enolpyruvate → NAD + UDP-MurNAc  (cytosol)
   Genes: NZ_CP016211_1_11002269_11003297
   MetaNetX MNXR108012

7. UDP-N-acetylmuramate:L-alanine ligase (ADP-forming), EC 6.3.2.8
   ATP + L-Alanine + UDP-MurNAc → H+ + ADP + Phosphate + UDP-N-acetylmuramoyl-L-alanine  (cytosol)
   Genes: NZ_CP016211_1_386928_385561
   MetaNetX MNXR105039

8. UDP-N-acetylmuramate:NADP+ oxidoreductase, EC 1.3.1.98, 1.1.1.158
   H+ + NADPH + UDP-N-acetylglucosamine enolpyruvate → NADP + UDP-MurNAc  (cytosol)
   Genes: NZ_CP016211_1_11002269_11003297
   MetaNetX MNXR105041

9. D-AlanineD-Alanine ligase (ADP-forming), EC 6.3.2.4
   ATP + 2 D-Alanine → H+ + ADP + Phosphate + Ala-Ala  (cytosol)
   Genes: NZ_CP016211_1_11068045_11066945 or NZ_CP016211_1_14477427_14478356
   KEGG R01150; MetaNetX MNXR95678

10. UDP-N-acetylmuramoyl-L-alanyl-D-glutamyl-L-lysine:alanyl-D-alanine ligase (ADP-forming), EC 6.3.2.10
   ATP + Ala-Ala + UDP-N-acetylmuramoyl-L-alanyl-D-glutamyl-L-lysine → H+ + ADP + Phosphate + UDP-N-acetylmuramoyl-L-alanyl-D-glutamyl-L-lysyl-D-alanyl-D-alanine  (cytosol)

Genes: NZ_CP016211_1_7675709_7674918, NZ_CP016211_1_9747947_9749215, NZ_CP016211_1_11068045_11066945, NZ_CP016211_1_14477427_14478356, NZ_CP016211_1_390735_389416, NZ_CP016211_1_394792_393353, NZ_CP016211_1_5548191_5547028, NZ_CP016211_1_11002269_11003297, NZ_CP016211_1_386928_385561